Photosynthesis > photophosphorylation > chlororespiration > NADH dehydrogenase-like (NDH) complex > subcomplex B
Physcomitrium patens, MapMan bin assignment (PLAZA 5.0)

Identifier: 1.1.8.1.3
Parent bin: Photosynthesis > photophosphorylation > chlororespiration > NADH dehydrogenase-like (NDH) complex
Child terms with annotated genes: Photosynthesis > photophosphorylation > chlororespiration > NADH dehydrogenase-like (NDH) complex > subcomplex B > component PnsB1/NDF1 (2); Photosynthesis > photophosphorylation > chlororespiration > NADH dehydrogenase-like (NDH) complex > subcomplex B > component PnsB4/NDF6 (1); Photosynthesis > photophosphorylation > chlororespiration > NADH dehydrogenase-like (NDH) complex > subcomplex B > component PnsB5/NDH18 (1)

Photosynthesis > photophosphorylation > chlororespiration > NADH dehydrogenase-like (NDH) complex > subcomplex B > component PnsB1/NDF1 (2):
LOC112286944, LOC112292637

Photosynthesis > photophosphorylation > chlororespiration > NADH dehydrogenase-like (NDH) complex > subcomplex B > component PnsB4/NDF6 (1):
- LOC112293683 (uncharacterized LOC112293683)

Photosynthesis > photophosphorylation > chlororespiration > NADH dehydrogenase-like (NDH) complex > subcomplex B > component PnsB5/NDH18 (1):
- LOC112274532 (photosynthetic NDH subunit of subcomplex B 5, chloroplastic)
